# Protein processing in endoplasmic reticulum - Naumovozyma castellii
KEGG pathway ncs04141
Organism: Naumovozyma castellii (Eukaryotes > Fungi > Ascomycetes > Saccharomycetes)
Derived from the reference map by orthology, which does not show that the pathway is active here.
Class: Genetic Information Processing > Folding, sorting and degradation

The endoplasmic reticulum (ER) is a subcellular organelle where proteins are folded with the help of lumenal chaperones. Newly synthesized peptides enter the ER via the sec61 pore and are glycosylated. Correctly folded proteins are packaged into transport vesicles that shuttle them to the Golgi complex. Misfolded proteins are retained within the ER lumen in complex with molecular chaperones. Proteins that are terminally misfolded bind to BiP and are directed toward degradation through the proteasome in a process called ER-associated degradation (ERAD). Accumulation of misfolded proteins in the ER causes ER stress and activates a signaling pathway called the unfolded protein response (UPR). In certain severe situations, however, the protective mechanisms activated by the UPR are not sufficient to restore normal ER function and cells die by apoptosis.

## Genes
NCAS0B07560 (NCAS_0B07560): uncharacterized protein [K10956]
NCAS0J01340 (NCAS_0J01340): translocon subunit SEC61 [K10956]
NCAS0A14260 (NCAS_0A14260): Arf family guanine nucleotide exchange factor SBH2 [K09481]
NCAS0E02760 (NCAS_0E02760): Arf family guanine nucleotide exchange factor SBH1 [K09481]
NCAS0B04080 (NCAS_0B04080): translocon subunit SSS1 [K07342]
NCAS0C01940 (NCAS_0C01940): Sec63 complex subunit SEC62 [K12275]
NCAS0C01220 (NCAS_0C01220): protein-transporting protein SEC63 [K09540]
NCAS0A01500 (NCAS_0A01500): dolichyl-diphosphooligosaccharide--protein glycotransferase subunit OST1 [K12666]
NCAS0D01100 (NCAS_0D01100): dolichyl-diphosphooligosaccharide-protein glycotransferase [K12667]
NCAS0G02660 (NCAS_0G02660): dolichyl-diphosphooligosaccharide-protein glycotransferase [K12668]
NCAS0B06690 (NCAS_0B06690): dolichyl-diphosphooligosaccharide--protein glycotransferase OST3 [K12669]
NCAS0H02690 (NCAS_0H02690): dolichyl-diphosphooligosaccharide--protein glycotransferase [K12669]
NCAS0I00780 (NCAS_0I00780): dolichyl-diphosphooligosaccharide-protein glycotransferase [K12670]
NCAS0G01540 (NCAS_0G01540): olichyl-diphosphooligosaccharide--protein glycotransferase OST4 [K00730]
NCAS0E00400 (NCAS_0E00400): dolichyl-diphosphooligosaccharide--protein glycotransferase subunit [K12691]
NCAS0A01720 (NCAS_0A01720): dolichyl-diphosphooligosaccharide--protein glycosyltransferase subunit STT3 [K07151; EC 2.4.99.18]
NCAS0A01760 (NCAS_0A01760): mannosyl-oligosaccharide glucosidase [K01228; EC 3.2.1.106]
NCAS0I00540 (NCAS_0I00540): uncharacterized protein [K14001]
NCAS0H03240 (NCAS_0H03240): Hsp70 family chaperone LHS1 [K09486]
NCAS0A01220 (NCAS_0A01220): Hsp70 family ATPase KAR2 [K09490; EC 5.6.1.10]
NCAS0A09320 (NCAS_0A09320): uncharacterized protein [K09523]
